One subsystem of Gut microbiome atlas model msp_1215, a genome-scale metabolic model of unclassified Porphyromonas (metagenomic species pangenome msp_1215): 3 reactions.
The model file names no subsystems; reactions are grouped by the subsystem or pathway that their identifiers have in BiGG, VMH, KEGG or MetaCyc, so a group may be only a fragment of its pathway.

- H2O + Inositol 1-phosphate -> Phosphate + H+ + L-Inositol in the cytosol. myo-Inositol 1-phosphate phosphahydrolase (EC 3.1.3.25), no gene assigned.
- H2O + Inositol 4-phosphate -> Phosphate + H+ + L-Inositol in the cytosol. myo-Inositol 4-phosphate phosphahydrolase (EC 3.1.3.25), no gene assigned.
- ATP + 1-Phosphatidyl-myo-inositol -> ADP + Phosphatidylinositol 4-phosphate in the cytosol. ATP:1-Phosphatidyl-1D-myo-inositol 4-phosphotransferase (EC 2.7.1.67), no gene assigned.

Subsystem: Inositol phosphate metabolism